Regulon: 676791226 targets
Species: Sisymbrium irio
Database: PlantRegMap
Method: promoter scan with the factor's binding motif, no further support

Genes with the motif in their promoter (650):
676728792, 676699900, 676730008, 676759506, 676785884, 676758734, 676746484, 676764196, 676744722, 676755746, 676759494, 676722820, 676699458, 676719246, 676755430, 676764116, 676739766, 676789786, 676698912, 676766918, 676733060, 676764208, 676774386, 676713088, 676764558,
676769212, 676794268, 676774536, 676736112, 676771002, 676701452, 676766914, 676707752, 676740386, 676708626, 676724924, 676776780, 676736610, 676734158, 676735108, 676754972, 676766126, 676773406, 676768744, 676708922, 676717986, 676740182, 676742012, 676777718, 676746674,
676706024, 676778152, 676750794, 676735942, 676723570, 676703258, 676730496, 676708310, 676756602, 676730838, 676762600, 676769914, 676785040, 676769028, 676775262, 676767158, 676763520, 676790906, 676773908, 676792060, 676788656, 676749124, 676748806, 676712774, 676739424,
676778122, 676766826, 676765842, 676772904, 676781082, 676778072, 676762042, 676774742, 676747434, 676731936, 676775402, 676710730, 676724612, 676703848, 676789910, 676747084, 676750830, 676708336, 676740022, 676698642, 676783666, 676754720, 676762642, 676755066, 676728592,
676719194, 676750594, 676779136, 676773018, 676777728, 676766822, 676789876, 676698148, 676715250, 676728866, 676712302, 676769732, 676715650, 676762780, 676782792, 676696658, 676794788, 676736876, 676707378, 676748222, 676728786, 676734918, 676717684, 676768130, 676780362,
676751826, 676748984, 676749100, 676704622, 676794828, 676771246, 676785898, 676785906, 676761418, 676777606, 676700480, 676755022, 676783842, 676759504, 676786732, 676707298, 676784204, 676772968, 676730226, 676768490, 676701928, 676742378, 676743520, 676770488, 676707526,
676746560, 676722866, 676711498, 676732686, 676761070, 676772636, 676741114, 676761994, 676737584, 676754084, 676792600, 676705798, 676752448, 676746656, 676759840, 676775382, 676707444, 676765178, 676745670, 676749892, 676733546, 676793028, 676794850, 676779626, 676769592,
676728820, 676748064, 676745786, 676762750, 676716246, 676750792, 676709026, 676753022, 676706926, 676711226, 676792428, 676717116, 676701552, 676778866, 676758718, 676706696, 676778524, 676702800, 676777906, 676710486, 676753350, 676752778, 676770464, 676722684, 676783656,
676759360, 676713298, 676747132, 676782078, 676786740, 676775794, 676708404, 676782228, 676776248, 676785908, 676699192, 676713746, 676736688, 676731424, 676703610, 676703996, 676728110, 676708724, 676708070, 676714260, 676750942, 676767970, 676759956, 676702004, 676711862,
676766938, 676707414, 676788402, 676774466, 676736222, 676703272, 676776848, 676725414, 676780396, 676735634, 676744552, 676730734, 676784946, 676794132, 676775384, 676717584, 676725482, 676716984, 676757960, 676771438, 676783100, 676740602, 676712672, 676739048, 676729216,
676736038, 676717508, 676731840, 676718016, 676775152, 676733862, 676786998, 676739460, 676700870, 676759944, 676761194, 676738232, 676775132, 676779624, 676779238, 676768056, 676757814, 676711500, 676732298, 676735336, 676766936, 676718008, 676704516, 676763518, 676780494,
676736454, 676715640, 676770256, 676753050, 676717400, 676725826, 676736180, 676788848, 676763106, 676775454, 676732750, 676760736, 676750090, 676752146, 676745672, 676739050, 676704172, 676748988, 676707632, 676770898, 676702320, 676743752, 676738892, 676739944, 676732746,
676704002, 676788252, 676735542, 676761866, 676761130, 676739502, 676735244, 676750354, 676725620, 676723876, 676706570, 676760378, 676702738, 676780046, 676746778, 676742928, 676767994, 676742678, 676791694, 676761412, 676739078, 676725738, 676727940, 676794458, 676728864,
676754178, 676758112, 676722568, 676755376, 676778070, 676713068, 676702828, 676733002, 676782142, 676699166, 676756600, 676760172, 676746894, 676779010, 676757802, 676713004, 676748474, 676758554, 676704912, 676717054, 676759512, 676704866, 676751808, 676767390, 676743322,
676745536, 676697284, 676794090, 676748630, 676703530, 676793546, 676769676, 676768188, 676759606, 676710900, 676727366, 676735292, 676702066, 676707270, 676735574, 676702994, 676769330, 676729086, 676741266, 676765466, 676720640, 676700642, 676786602, 676733520, 676697736,
676791170, 676771958, 676746138, 676722366, 676769894, 676711842, 676771432, 676707732, 676785496, 676768502, 676736054, 676777598, 676733792, 676721826, 676703170, 676766606, 676718360, 676705350, 676753696, 676742612, 676738390, 676707052, 676748610, 676764784, 676742222,
676774080, 676729720, 676764656, 676785448, 676783644, 676768596, 676766586, 676751564, 676778068, 676784750, 676770984, 676790506, 676738078, 676707624, 676780500, 676762084, 676780014, 676704690, 676761904, 676793342, 676795012, 676793082, 676747538, 676750488, 676724844,
676751134, 676702372, 676775326, 676783878, 676765576, 676721316, 676787014, 676791746, 676722840, 676766044, 676713386, 676791578, 676747012, 676754646, 676702984, 676779860, 676787264, 676744984, 676767108, 676784870, 676743194, 676703332, 676737888, 676770688, 676784016,
676786586, 676749102, 676793232, 676721668, 676755174, 676765236, 676723028, 676749104, 676767408, 676730070, 676777014, 676764510, 676727892, 676701474, 676783190, 676739838, 676738638, 676786738, 676738506, 676722822, 676769200, 676740948, 676737902, 676782858, 676733532,
676783124, 676719978, 676791692, 676716028, 676770154, 676779452, 676730666, 676794498, 676783982, 676764546, 676713750, 676735736, 676740048, 676703104, 676754906, 676766362, 676755810, 676791042, 676761872, 676788006, 676719716, 676784166, 676725214, 676741530, 676720848,
676751514, 676719158, 676778376, 676770194, 676785920, 676718626, 676753020, 676778074, 676774880, 676758622, 676754798, 676786332, 676779472, 676759464, 676780558, 676702232, 676740136, 676766046, 676770742, 676739842, 676792864, 676707662, 676728152, 676742826, 676790818,
676779134, 676733522, 676775114, 676731976, 676779762, 676763436, 676792736, 676761154, 676784912, 676767192, 676745538, 676756510, 676778844, 676789470, 676726712, 676757676, 676726538, 676792816, 676792350, 676791916, 676745680, 676774912, 676722306, 676724514, 676776396,
676777342, 676781028, 676783192, 676729882, 676742600, 676756108, 676698808, 676744444, 676779012, 676728946, 676718294, 676728680, 676751174, 676776440, 676705438, 676777242, 676718826, 676757962, 676768994, 676768424, 676781748, 676794170, 676787000, 676735566, 676763786,
676720100, 676711986, 676750996, 676730230, 676718610, 676779672, 676759654, 676704714, 676736256, 676761826, 676704496, 676743554, 676747440, 676718828, 676772214, 676762416, 676736334, 676718508, 676786520, 676735812, 676739426, 676747254, 676771254, 676711962, 676785002,
676775496, 676730634, 676761562, 676775198, 676746620, 676737476, 676782850, 676696390, 676746880, 676758568, 676704910, 676774468, 676788374, 676738282, 676763538, 676769720, 676729888, 676790556, 676746140, 676771256, 676699774, 676739428, 676716030, 676781852, 676767996,
676778888, 676764696, 676775542, 676747010, 676754752, 676721836, 676731948, 676793182, 676716100, 676721254, 676791740, 676723892, 676702292, 676758794, 676729676, 676705388, 676764532, 676719214, 676724108, 676714714, 676703376, 676768300, 676769786, 676791914, 676743556
